Organism: Paenibacillus antarcticus. Proteins placed by automatic annotation (unreviewed entries).

Member: pyridoxal 5'-phosphate synthase (glutamine hydrolyzing) (EC 4.3.3.6). Genes: pdxS (PBAT_04625, A0A168QHD0)
  aldehydo-D-ribose 5-phosphate + D-glyceraldehyde 3-phosphate + L-glutamine = pyridoxal 5'-phosphate + L-glutamate + phosphate + 3 H2O + H(+) [RHEA:31507]
Member: pyridoxal 5'-phosphate synthase (glutamine hydrolyzing) (EC 4.3.3.6); glutaminase (EC 3.5.1.2). Genes: pdxT (PBAT_04620, A0A162MVJ0)
  aldehydo-D-ribose 5-phosphate + D-glyceraldehyde 3-phosphate + L-glutamine = pyridoxal 5'-phosphate + L-glutamate + phosphate + 3 H2O + H(+) [RHEA:31507]
  L-glutamine + H2O = L-glutamate + NH4(+) [RHEA:15889]

Pathway: pyridoxal 5'-phosphate biosynthesis (cofactor biosynthesis) in Paenibacillus antarcticus.
